Organism: Mus musculus
Source: Rat Genome Database disease ontology annotations
Evidence codes: ISO sequence orthology

Genes annotated directly (1):
- Map1b (microtubule-associated protein 1B): ISO from ClinVar PMID:25741868

Disease: Periventricular Nodular Heterotopia 5
Identifier: DOID:9004420
Synonyms: CHROMOSOME 5q14.3 DELETION SYNDROME, DISTAL; Periventricular Heterotopia associated with Chromosome 5q Deletion; PVNH5
Parent terms: is a periventricular nodular heterotopia
